AGORA2 Micrococcus luteus RIT304: Nucleotide interconversion
Organism: Micrococcus luteus RIT304
50 reactions and 29 genes.
Reactions are grouped by the subsystem they have in other AGORA2 strains.

- AMP + ATP ⇌ 2 ADP in the cytoplasm. Adenylate Kinase (EC 2.7.4.3), encoded by Micrococcus_luteus_RIT304__.RAST.CDS.802.
- AMP + triphosphate(5-) ⇌ ADP + Diphosphate in the cytoplasm. adenylate kinase (Inorganic triphosphate) (EC 2.7.4.3), encoded by Micrococcus_luteus_RIT304__.RAST.CDS.802.
- ATP → 3,5-cyclic AMP(1-) + Diphosphate in the cytoplasm. Adenylate Cyclase (EC 4.6.1.1), encoded by Micrococcus_luteus_RIT304__.RAST.CDS.1984 or Micrococcus_luteus_RIT304__.RAST.CDS.454 or Micrococcus_luteus_RIT304__.RAST.CDS.1984 or Micrococcus_luteus_RIT304__.RAST.CDS.454.
- ADPribose + H2O → AMP + 2 H+ + alpha-D-Ribose 5-phosphate in the cytoplasm. ADPribose Diphosphatase (EC 3.6.1.13), encoded by Micrococcus_luteus_RIT304__.RAST.CDS.1663 or Micrococcus_luteus_RIT304__.RAST.CDS.883.
- L-aspartate + GTP + IMP → N6-(1,2-Dicarboxyethyl)-AMP + GDP + 2 H+ + phosphate in the cytoplasm. Adenylosuccinate Synthase (EC 6.3.4.4), encoded by Micrococcus_luteus_RIT304__.RAST.CDS.2213.
- H2O + adenosine 3,5-bismonophosphate(4-) → AMP + phosphate in the cytoplasm. 3, 5-Bisphosphate Nucleotidase (EC 3.1.3.7, 3.1.3.97), no gene assigned.
- ATP + CMP ⇌ ADP + CDP in the cytoplasm. Cytidylate Kinase (CMP) (EC 2.7.4.14, 2.7.4.25), encoded by Micrococcus_luteus_RIT304__.RAST.CDS.870.
- ATP + CDP ⇌ ADP + CTP in the cytoplasm. Nucleoside-Diphosphate Kinase (ATP:CDP) (EC 2.7.4.6), encoded by Micrococcus_luteus_RIT304__.RAST.CDS.1891.
- CTP + H2O + H+ → Ammonium + UTP in the cytoplasm. dCTP deaminase (EC 3.5.4.13), encoded by Micrococcus_luteus_RIT304__.RAST.CDS.2257.
- ATP + Ammonium + UTP → ADP + CTP + 2 H+ + phosphate in the cytoplasm. CTP Synthase (NH3) (EC 6.3.4.2), encoded by Micrococcus_luteus_RIT304__.RAST.CDS.881.
- ATP + UDP ⇌ ADP + UTP in the cytoplasm. Nucleoside-Diphosphate Kinase (ATP:UDP) (EC 2.7.4.6), encoded by Micrococcus_luteus_RIT304__.RAST.CDS.1891.
- CDP + Reduced thioredoxin → dCDP + H2O + Oxidized thioredoxin in the cytoplasm. Ribonucleoside-Diphosphate Reductase (CDP) (EC 1.17.4.1), encoded by Micrococcus_luteus_RIT304__.RAST.CDS.1240 and Micrococcus_luteus_RIT304__.RAST.CDS.1241 and Micrococcus_luteus_RIT304__.RAST.CDS.1242.
- ATP + dCMP ⇌ ADP + dCDP in the cytoplasm. Cytidylate Kinase (dCMP) (EC 2.7.4.13, 2.7.4.14, 2.7.4.25), encoded by Micrococcus_luteus_RIT304__.RAST.CDS.870.
- ATP + dCDP ⇌ ADP + dCTP in the cytoplasm. Nucleoside-Diphosphate Kinase (ATP:dCDP) (EC 2.7.4.6), encoded by Micrococcus_luteus_RIT304__.RAST.CDS.1891.
- dCTP + H2O + H+ → dUTP + Ammonium in the cytoplasm. dCTP deaminase (EC 3.5.4.13), encoded by Micrococcus_luteus_RIT304__.RAST.CDS.2257.
- ATP + dUDP ⇌ ADP + dUTP in the cytoplasm. Nucleoside-Diphosphate Kinase (ATP:dUDP) (EC 2.7.4.6), encoded by Micrococcus_luteus_RIT304__.RAST.CDS.1891.
- ATP + dGMP ⇌ ADP + dGDP in the cytoplasm. Deoxyguanylate Kinase (dGMP:ATP) (EC 2.7.4.12, 2.7.4.13, 2.7.4.8), encoded by Micrococcus_luteus_RIT304__.RAST.CDS.56.
- ATP + dGDP ⇌ ADP + dGTP in the cytoplasm. Nucleoside-Diphosphate Kinase (ATP:dGDP) (EC 2.7.4.6), encoded by Micrococcus_luteus_RIT304__.RAST.CDS.1891.
- ATP + Deoxyuridine → ADP + dUMP + H+ in the cytoplasm. Deoxyuridine Kinase (ATP:Deoxyuridine) (EC 2.7.1.145, 2.7.1.21), encoded by Micrococcus_luteus_RIT304__.RAST.CDS.2172.
- dUMP + 5,10-Methylenetetrahydrofolate → 7,8-Dihydrofolate + dTMP in the cytoplasm. Thymidylate Synthase (EC 2.1.1.45), encoded by Micrococcus_luteus_RIT304__.RAST.CDS.752.
- ATP + dTMP → ADP + dTDP in the cytoplasm. DTMP Kinase (EC 2.7.4.12, 2.7.4.13, 2.7.4.9), encoded by Micrococcus_luteus_RIT304__.RAST.CDS.1849.
- ATP + dTDP ⇌ ADP + dTTP in the cytoplasm. Nucleoside-Diphosphate Kinase (ATP:dTDP) (EC 2.7.4.6), encoded by Micrococcus_luteus_RIT304__.RAST.CDS.1891.
- Deoxyuridine + phosphate ⇌ 2-Deoxy-D-ribose 1-phosphate + uracil in the cytoplasm. Deoxyuridine Phosphorylase (EC 2.4.2.1, 2.4.2.2, 2.4.2.3, 2.4.2.4), encoded by Micrococcus_luteus_RIT304__.RAST.CDS.1974.
- H2O + IMP + NAD+ → H+ + NADH + Xanthosine 5-phosphate in the cytoplasm. IMP Dehydrogenase (EC 1.1.1.205), encoded by Micrococcus_luteus_RIT304__.RAST.CDS.701 or Micrococcus_luteus_RIT304__.RAST.CDS.2108 or Micrococcus_luteus_RIT304__.RAST.CDS.2107.
- ATP + L-glutamine + H2O + Xanthosine 5-phosphate → AMP + L-glutamate + GMP + 2 H+ + Diphosphate in the cytoplasm. GMP Synthase (EC 6.3.5.2), encoded by Micrococcus_luteus_RIT304__.RAST.CDS.2111 or Micrococcus_luteus_RIT304__.RAST.CDS.257.
- ATP + GMP ⇌ ADP + GDP in the cytoplasm. Guanylate Kinase (GMP:ATP) (EC 2.7.4.8), encoded by Micrococcus_luteus_RIT304__.RAST.CDS.56.
- dATP + GMP ⇌ dADP + GDP in the cytoplasm. guanylate kinase (GMPdATP) (EC 2.7.4.8), encoded by Micrococcus_luteus_RIT304__.RAST.CDS.56.
- ATP + dADP ⇌ ADP + dATP in the cytoplasm. Nucleoside-Diphosphate Kinase (ATP:dADP) (EC 2.7.4.6), encoded by Micrococcus_luteus_RIT304__.RAST.CDS.1891.
- ATP + dAMP(2-) ⇌ ADP + dADP in the cytoplasm. ATP:AMP Phosphotransferase Ec:2.7.4.11, encoded by Micrococcus_luteus_RIT304__.RAST.CDS.802.
- GMP + H2O → Guanosine + phosphate in the cytoplasm. 5-Nucleotidase (GMP) (EC 3.1.3.5), encoded by Micrococcus_luteus_RIT304__.RAST.CDS.2187 or Micrococcus_luteus_RIT304__.RAST.CDS.1843.
- Guanosine + H2O → Guanine + D-ribose in the cytoplasm. Guanosine ribohydrolase (EC 3.2.2.1), encoded by Micrococcus_luteus_RIT304__.RAST.CDS.1483.
- H2O + Xanthosine 5-phosphate → phosphate + xanthosine in the cytoplasm. 5-Nucleotidase (XMP) (EC 3.1.3.5), encoded by Micrococcus_luteus_RIT304__.RAST.CDS.2187 or Micrococcus_luteus_RIT304__.RAST.CDS.1843.
- phosphate + xanthosine ⇌ alpha-D-Ribose 1-phosphate + Xanthine in the cytoplasm. Purine-Nucleoside Phosphorylase (Xanthosine) (EC 2.4.2.-, 2.4.2.1), encoded by Micrococcus_luteus_RIT304__.RAST.CDS.1974.
- Adenosine + phosphate ⇌ Adenine + alpha-D-Ribose 1-phosphate in the cytoplasm. Purine-Nucleoside Phosphorylase (Adenosine) (EC 2.4.2.1), encoded by Micrococcus_luteus_RIT304__.RAST.CDS.1974.
- H2O + xanthosine → D-ribose + Xanthine in the cytoplasm. Xanthosine hydrolase (EC 3.2.2.8), encoded by Micrococcus_luteus_RIT304__.RAST.CDS.1483.
- H2O + Inosine → Hypoxanthine + D-ribose in the cytoplasm. Inosine hydrolase (EC 3.2.2.8), encoded by Micrococcus_luteus_RIT304__.RAST.CDS.1483.
- ATP + GDP ⇌ ADP + GTP in the cytoplasm. Nucleoside-Diphosphate Kinase (ATP:GDP) (EC 2.7.4.6), encoded by Micrococcus_luteus_RIT304__.RAST.CDS.1891.
- dAMP(2-) + H2O → 2-deoxyadenosine + phosphate in the cytoplasm. 5-Nucleotidase (dAMP) (EC 3.1.3.5, 3.1.3.89), encoded by Micrococcus_luteus_RIT304__.RAST.CDS.2187 or Micrococcus_luteus_RIT304__.RAST.CDS.1843.
- 2-deoxyadenosine + H2O + H+ → Deoxyinosine + Ammonium in the cytoplasm. Deoxyadenosine Deaminase (EC 3.5.4.4), encoded by Micrococcus_luteus_RIT304__.RAST.CDS.143.
- AMP + H2O → Adenosine + phosphate in the cytoplasm. 5-Nucleotidase (AMP) (EC 3.1.3.5), encoded by Micrococcus_luteus_RIT304__.RAST.CDS.1843 or Micrococcus_luteus_RIT304__.RAST.CDS.2187.
- dGMP + H2O → Deoxyguanosine + phosphate in the cytoplasm. 5-Nucleotidase (dGMP) (EC 3.1.3.5, 3.1.3.89), encoded by Micrococcus_luteus_RIT304__.RAST.CDS.2187 or Micrococcus_luteus_RIT304__.RAST.CDS.1843.
- ADP + Reduced thioredoxin → dADP + H2O + Oxidized thioredoxin in the cytoplasm. Ribonucleoside-Diphosphate Reductase (ADP) (EC 1.17.4.1), encoded by Micrococcus_luteus_RIT304__.RAST.CDS.1242 and Micrococcus_luteus_RIT304__.RAST.CDS.1241 and Micrococcus_luteus_RIT304__.RAST.CDS.1240.
- GDP + Reduced thioredoxin → dGDP + H2O + Oxidized thioredoxin in the cytoplasm. Ribonucleoside-Diphosphate Reductase (GDP) (EC 1.17.4.1), encoded by Micrococcus_luteus_RIT304__.RAST.CDS.1240 and Micrococcus_luteus_RIT304__.RAST.CDS.1242 and Micrococcus_luteus_RIT304__.RAST.CDS.1241.
- Reduced thioredoxin + UDP → dUDP + H2O + Oxidized thioredoxin in the cytoplasm. Ribonucleoside-Diphosphate Reductase (UDP) (EC 1.17.4.1), encoded by Micrococcus_luteus_RIT304__.RAST.CDS.1242 and Micrococcus_luteus_RIT304__.RAST.CDS.1241 and Micrococcus_luteus_RIT304__.RAST.CDS.1240.
- ATP + H+ + sulfate → 5-adenylyl sulfate(2-) + Diphosphate in the cytoplasm. Sulfate Adenylyltransferase (EC 2.7.7.4), encoded by Micrococcus_luteus_RIT304__.RAST.CDS.651 or Micrococcus_luteus_RIT304__.RAST.CDS.650.
- 5-adenylyl sulfate(2-) + ATP → ADP + H+ + Phosphoadenosine phosphosulfate in the cytoplasm. Adenylyl-Sulfate Kinase (EC 2.7.1.25), no gene assigned.
- ATP + Thymidine → ADP + dTMP + H+ in the cytoplasm. Thymidine Kinase (ATP:Thymidine) (EC 2.7.1.145, 2.7.1.21), encoded by Micrococcus_luteus_RIT304__.RAST.CDS.2172.
- ATP + UMP ⇌ ADP + UDP in the cytoplasm. UMP Kinase (EC 2.7.4.14, 2.7.4.22, 2.7.4.4), no gene assigned.
- Cytidine + ITP(3-) → CMP + H+ + IDP(3-) in the cytoplasm. ITPcytidine 5-phosphotransferase (EC 2.7.4.14), encoded by Micrococcus_luteus_RIT304__.RAST.CDS.870.
- ATP + IDP(3-) ⇌ ADP + ITP(3-) in the cytoplasm. Nucleoside-Diphosphate Kinase (ATP:IDP) (EC 2.7.4.6), encoded by Micrococcus_luteus_RIT304__.RAST.CDS.1891.

Genes: Micrococcus_luteus_RIT304__.RAST.CDS.802, Micrococcus_luteus_RIT304__.RAST.CDS.1984, Micrococcus_luteus_RIT304__.RAST.CDS.454, Micrococcus_luteus_RIT304__.RAST.CDS.1663, Micrococcus_luteus_RIT304__.RAST.CDS.883, Micrococcus_luteus_RIT304__.RAST.CDS.2213, Micrococcus_luteus_RIT304__.RAST.CDS.881, Micrococcus_luteus_RIT304__.RAST.CDS.870, Micrococcus_luteus_RIT304__.RAST.CDS.143, Micrococcus_luteus_RIT304__.RAST.CDS.2257, Micrococcus_luteus_RIT304__.RAST.CDS.56, Micrococcus_luteus_RIT304__.RAST.CDS.1849, Micrococcus_luteus_RIT304__.RAST.CDS.2172, Micrococcus_luteus_RIT304__.RAST.CDS.1974, Micrococcus_luteus_RIT304__.RAST.CDS.2111, Micrococcus_luteus_RIT304__.RAST.CDS.257, Micrococcus_luteus_RIT304__.RAST.CDS.1483, Micrococcus_luteus_RIT304__.RAST.CDS.701, Micrococcus_luteus_RIT304__.RAST.CDS.2108, Micrococcus_luteus_RIT304__.RAST.CDS.2107, Micrococcus_luteus_RIT304__.RAST.CDS.1891, Micrococcus_luteus_RIT304__.RAST.CDS.2187, Micrococcus_luteus_RIT304__.RAST.CDS.1843, Micrococcus_luteus_RIT304__.RAST.CDS.1242, Micrococcus_luteus_RIT304__.RAST.CDS.1241, Micrococcus_luteus_RIT304__.RAST.CDS.1240, Micrococcus_luteus_RIT304__.RAST.CDS.651, Micrococcus_luteus_RIT304__.RAST.CDS.650, Micrococcus_luteus_RIT304__.RAST.CDS.752